Phosphotransferase system (PTS) - Lactobacillus kullabergensis
KEGG pathway lkl02060
Organism: Lactobacillus kullabergensis (Prokaryotes > Bacteria > Bacilli > Lactobacillus)
Genes are placed on KEGG's reference pathway by orthology. The organism may not use every step.
Only part of this genome's gene assignments is listed here.
Class: Environmental Information Processing > Membrane transport

The phosphoenolpyruvate (PEP)-dependent phosphotransferase system (PTS) is a major mechanism used by bacteria for uptake of carbohydrates, particularly hexoses, hexitols, and disaccharides, where the source of energy is from PEP. The PTS consists of two general components, enzyme I (EI) and histidine phosphocarrier protein (HPr), and of membrane-bound sugar specific permeases (enzymes II). Each enzyme II (EII) complex consists of one or two hydrophobic integral membrane domains (domains C and D) and two hydrophilic domains (domains A and B). EII complexes may exist as distinct proteins or as a single multidomain protein. The PTS catalyzes the uptake of carbohydrates and their conversion into their respective phosphoesters during transport. There are four successive phosphoryl transfers in the PTS. Initial autophosphorylation of EI, using PEP as a substrate, is followed by transfer of the phosphoryl group from EI to HPr. EIIA catalyzes the self-phosphoryl transfer from HPr after which the phosphoryl group is transferred to histidine or cysteine residues of EIIB. The sugar is transported through the membrane-bound EIIC and is phosphorylated by the appropriate sugar-specific EIIB.

Interactions and regulation (reference wiring, genes placed by orthology):
- Key: -> activation, -| inhibition, => induced expression, =| repressed expression, --- binding, -+- dissociation, ..> indirect effect, -/- lost interaction, ... state change.
- D-Glucose is linked to the complex of DKL58_03935 [crr] + DKL58_02895 [ptsG] (relation type not given)
- The complex of DKL58_03935 [crr] + DKL58_02895 [ptsG] is linked to D-Glucose 6-phosphate (relation type not given)
- D-Mannose is linked to the complex of DKL58_00555 [manY]/DKL58_01755 [manY] + DKL58_00565 [manXa] group (DKL58_00565 [manXa], DKL58_01525 [manXa], DKL58_02010 [manXa], DKL58_02530 [manXa], DKL58_07510 [manXa], DKL58_08930 [manXa], DKL58_01750 [manX], DKL58_07515 [manX]) (relation type not given)
- The complex of DKL58_00555 [manY]/DKL58_01755 [manY] + DKL58_00565 [manXa] group is linked to D-Mannose 6-phosphate (relation type not given)
- pfkB is linked to beta-D-Fructose 1,6-bisphosphate (relation type not given)
- Maltose/D-Glucose is linked to DKL58_03935 [crr] (relation type not given)
- DKL58_03935 [crr] is linked to Maltose 6'-phosphate/D-Glucose 6-phosphate (relation type not given)
- D-Glucose/D-Glucoside is linked to DKL58_07330 [ptsG]/DKL58_08625 [ptsG] (relation type not given)
- DKL58_07330 [ptsG]/DKL58_08625 [ptsG] is linked to D-Glucose 6-phosphate (relation type not given)
- Fructoselysine/Glucoselysine is linked to the complex of DKL58_01910 [gfrC] + DKL58_03810 [gfrA]/DKL58_09225 [gfrA] (relation type not given)
- The complex of DKL58_01910 [gfrC] + DKL58_03810 [gfrA]/DKL58_09225 [gfrA] is linked to Fructoselysine 6-phosphate/Glucoselysine-6-phosphate (relation type not given)
- Sucrose is linked to DKL58_07675 [scrA] (relation type not given)
- DKL58_07675 [scrA] is linked to Sucrose 6-phosphate (relation type not given)
- Arbutin/Salicin is linked to DKL58_08640 [bglF] (relation type not given)
- DKL58_08640 [bglF] is linked to Arbutin 6-phosphate/Salicin 6-phosphate (relation type not given)
- Arbutin/Salicin/Cellobiose is linked to DKL58_03935 [crr] (relation type not given)
- DKL58_03935 [crr] is linked to Arbutin 6-phosphate/Salicin 6-phosphate/6-Phospho-beta-D-glucosyl-(1,4)-D-glucose (relation type not given)
- alpha,alpha-Trehalose is linked to DKL58_03935 [crr] (relation type not given)
- DKL58_03935 [crr] is linked to alpha,alpha'-Trehalose 6-phosphate (relation type not given)
- N-Acetylmuramate is linked to DKL58_03935 [crr] (relation type not given)
- DKL58_03935 [crr] is linked to N-Acetylmuramic acid 6-phosphate (relation type not given)
- D-Sorbitol is linked to DKL58_03125 [srlB] (relation type not given)
- DKL58_03125 [srlB] is linked to Sorbitol 6-phosphate (relation type not given)
- Galactitol is linked to the complex of DKL58_03315 [gatB] group (DKL58_03315 [gatB], DKL58_04840 [gatB], DKL58_07460 [gatB], DKL58_07945 [gatB]) + DKL58_03320 [gatC] group (DKL58_03320 [gatC], DKL58_04835 [gatC], DKL58_07455 [gatC], DKL58_07950 [gatC]) + DKL58_03310 [gatA]/DKL58_07465 [gatA]/DKL58_07955 [gatA] (relation type not given)
- The complex of DKL58_03315 [gatB] group + DKL58_03320 [gatC] group + DKL58_03310 [gatA]/DKL58_07465 [gatA]/DKL58_07955 [gatA] is linked to Galactitol 1-phosphate (relation type not given)
- 2-Amino-2-deoxy-D-gluconate is linked to DKL58_02470 [dgaB]/DKL58_08925 [dgaB] (relation type not given)
- DKL58_02470 [dgaB]/DKL58_08925 [dgaB] is linked to D-Glucosaminate-6-phosphate (relation type not given)
- Ascorbate is linked to the complex of DKL58_09480 [ulaA] + DKL58_09490 [ulaC] + DKL58_09485 [ulaB] (relation type not given)
- The complex of DKL58_09480 [ulaA] + DKL58_09490 [ulaC] + DKL58_09485 [ulaB] is linked to L-Ascorbate 6-phosphate (relation type not given)
- D-Galactose is linked to the complex of DKL58_01970 [gatB] + DKL58_01965 [gatA] (relation type not given)
- The complex of DKL58_01970 [gatB] + DKL58_01965 [gatA] is linked to D-Galactose 6-phosphate (relation type not given)
- Cellobiose/Chitobiose is linked to the complex of DKL58_02565 [celB] group (DKL58_02565 [celB], DKL58_02925 [celB], DKL58_03785 [celB], DKL58_09455 [celB]) + DKL58_02545 [celA]/DKL58_03780 [celA]/DKL58_09460 [celA] + DKL58_02550 [celC]/DKL58_03790 [celC]/DKL58_09465 [celC] (relation type not given)
- The complex of DKL58_02565 [celB] group + DKL58_02545 [celA]/DKL58_03780 [celA]/DKL58_09460 [celA] + DKL58_02550 [celC]/DKL58_03790 [celC]/DKL58_09465 [celC] is linked to N,N'-Diacetylchitobiose 6'-phosphate/6-Phospho-beta-D-glucosyl-(1,4)-D-glucose (relation type not given)

Genes:
- pfkB (DKL58_08120): 1-phosphofructokinase [K00882; EC 2.7.1.56]
- DKL58_08640: PTS beta-glucoside transporter subunit EIIBCA [K02757; EC 2.7.1.-]
- DKL58_02550: PTS lactose/cellobiose transporter subunit IIA [K02759; EC 2.7.1.196, 2.7.1.205]
- DKL58_03790: PTS lactose/cellobiose transporter subunit IIA [K02759; EC 2.7.1.196, 2.7.1.205]
- DKL58_09465: PTS lactose/cellobiose transporter subunit IIA [K02759; EC 2.7.1.196, 2.7.1.205]
- DKL58_02545: PTS sugar transporter subunit IIB [K02760; EC 2.7.1.196, 2.7.1.205]
- DKL58_03780: PTS sugar transporter subunit IIB [K02760; EC 2.7.1.196, 2.7.1.205]
- DKL58_09460: PTS sugar transporter subunit IIB [K02760; EC 2.7.1.196, 2.7.1.205]
- DKL58_02565: hypothetical protein [K02761]
- DKL58_02925: PTS sugar transporter subunit IIC [K02761]
- DKL58_03785: PTS sugar transporter subunit IIC [K02761]
- DKL58_09455: PTS sugar transporter subunit IIC [K02761]
- DKL58_05060: PTS fructose transporter subunit IIA [K02768; EC 2.7.1.202]
- DKL58_06300: PTS mannose transporter subunit IIAB [K02768; EC 2.7.1.202]
- DKL58_05055: PTS fructose transporter subunit IIB [K02769; EC 2.7.1.202]
- DKL58_06295: PTS fructose transporter subunit IIB [K02769; EC 2.7.1.202]
- DKL58_02055: PTS fructose transporter subunit IIABC [K02770; EC 2.7.1.202]
- DKL58_05050: PTS fructose transporter subunit IIC [K02770; EC 2.7.1.202]
- DKL58_06290: PTS fructose transporter subunit IIC [K02770; EC 2.7.1.202]
- DKL58_08115: PTS fructose transporter subunit IIC [K02770; EC 2.7.1.202]
- DKL58_03310: PTS galactitol transporter subunit IIA [K02773; EC 2.7.1.200]
- DKL58_07465: hypothetical protein [K02773; EC 2.7.1.200]
- DKL58_07955: PTS sugar transporter subunit IIA [K02773; EC 2.7.1.200]
- DKL58_03315: PTS galactitol transporter subunit IIB [K02774; EC 2.7.1.200]
- DKL58_04840: PTS lactose transporter subunit IIB [K02774; EC 2.7.1.200]
- DKL58_07460: PTS fructose transporter subunit IIB [K02774; EC 2.7.1.200]
- DKL58_07945: PTS galactitol transporter subunit IIB [K02774; EC 2.7.1.200]
- DKL58_03320: PTS galactitol transporter subunit IIC [K02775]
- DKL58_04835: PTS maltose transporter subunit IIABC [K02775]
- DKL58_07455: PTS galactitol transporter subunit IIC [K02775]
- DKL58_07950: PTS sugar transporter subunit IIC [K02775]
- DKL58_03935: hypothetical protein [K02777; EC 2.7.1.-]
- DKL58_02895: PTS sugar transporter subunit IIABC [K02779; EC 2.7.1.199]
- DKL58_03125: PTS sorbitol transporter subunit IIA [K02781; EC 2.7.1.198]
- DKL58_00565: hypothetical protein [K02793; EC 2.7.1.191]
- DKL58_01525: PTS system fructose subfamily transporter subunit IIA [K02793; EC 2.7.1.191]
- DKL58_02010: PTS fructose transporter subunit IIA [K02793; EC 2.7.1.191]
- DKL58_02530: PTS mannose transporter subunit IID [K02793; EC 2.7.1.191]
- DKL58_07510: PTS fructose transporter subunit IIA [K02793; EC 2.7.1.191]
- DKL58_08930: PTS mannose transporter subunit IIAB [K02793; EC 2.7.1.191]
- DKL58_01750: PTS mannose transporter subunit IIAB [K02794; EC 2.7.1.191]
- DKL58_07515: PTS mannose/fructose/sorbose transporter subunit IIB [K02794; EC 2.7.1.191]
- DKL58_00555: PTS sugar transporter subunit IIC [K02795]
- DKL58_01755: PTS mannose/fructose/sorbose transporter subunit IIC [K02795]
- DKL58_07675: PTS beta-glucoside transporter subunit EIIBCA [K02810; EC 2.7.1.211]
- DKL58_09490: PTS sugar transporter subunit IIA [K02821; EC 2.7.1.194]
- DKL58_09485: PTS ascorbate transporter subunit IIB [K02822; EC 2.7.1.194]
- DKL58_09480: PTS ascorbate transporter subunit IIC [K03475]
- ptsP (DKL58_03055): phosphoenolpyruvate--protein phosphotransferase [K08483; EC 2.7.3.9]
- DKL58_02470: PTS mannose/fructose/sorbose transporter subunit IIB [K17465; EC 2.7.1.203]
- DKL58_08925: PTS mannose/fructose/sorbose transporter subunit IIB [K17465; EC 2.7.1.203]
- DKL58_03810: hypothetical protein [K19506; EC 2.7.1.-]
- DKL58_09225: PTS N-acetylglucosamine transporter subunit IIBC [K19506; EC 2.7.1.-]
- DKL58_01910: PTS sugar transporter [K19508]
- DKL58_01965: PTS sugar transporter subunit IIA [K20112; EC 2.7.1.204]
- DKL58_01970: PTS fructose transporter subunit IIB [K20113; EC 2.7.1.204]
- DKL58_07330: PTS glucose transporter subunit IICBA [K20118; EC 2.7.1.199]
- DKL58_08625: PTS glucose transporter subunit IIABC [K20118; EC 2.7.1.199]
